DUMP biosynthesis in Cardinalis cardinalis

Class: Pyrimidine metabolism. Proteins placed by automatic annotation (unreviewed entries).

Sub-pathway: dUMP from dCTP (dUTP route)
Step 2 of 2: dUTP diphosphatase (EC 3.6.1.23). Genes: Dut (CARCAR_R08762, A0A7K5M0R2)
  dUTP + H2O = dUMP + diphosphate + H(+) [RHEA:10248]
